One subsystem of EMBL GEMs Ruegeria marina CGMCC 1 9108, a genome-scale metabolic model of Ruegeria marina CGMCC 1 9108: 18 reactions and 23 genes.
The model file names no subsystems; reactions are grouped by the subsystem or pathway that their identifiers have in BiGG, VMH, KEGG or MetaCyc, so a group may be only a fragment of its pathway.

1. Acetolactate synthase, EC 2.2.1.6
   H+ + 2 Pyruvate => (S)-2-Acetolactate + CO2  (cytosol)
   Genes: WP_093034781.1 or (WP_093029187.1 and WP_093029676.1)

2. Ketol-acid reductoisomerase (2,3-dihydroxy-3-methylbutanoate), EC 1.1.1.86
   (R)-2,3-Dihydroxy-3-methylbutanoate + NADP+ <=> (S)-2-Acetolactate + H+ + NADPH  (cytosol)
   Genes: WP_093033825.1

3. Dihydroxy-acid dehydratase (2,3-dihydroxy-3-methylbutanoate), EC 4.2.1.9
   (R)-2,3-Dihydroxy-3-methylbutanoate => 3-Methyl-2-oxobutanoate + H2O  (cytosol)
   Genes: WP_093029034.1 or WP_093032790.1 or WP_093032919.1

4. 2-isopropylmalate synthase, EC 2.3.3.13
   3-Methyl-2-oxobutanoate + Acetyl-CoA + H2O => 3-Carboxy-3-hydroxy-4-methylpentanoate + CoA + H+  (cytosol)
   Genes: WP_093026857.1 or WP_093027967.1

5. 2-isopropylmalate hydratase, EC 4.2.1.33
   2-Isopropylmaleate + H2O <=> 3-Carboxy-3-hydroxy-4-methylpentanoate  (cytosol)
   Genes: WP_093028759.1 or (WP_093028759.1 and WP_093028763.1) or (WP_093028759.1 and WP_093030376.1) or (WP_093030373.1 and WP_093030376.1)

6. Valine dehydrogenase, EC 1.4.1.23, 1.4.1.9
   H2O + NAD+ + L-Valine <=> 3-Methyl-2-oxobutanoate + H+ + NADH + Ammonium  (cytosol)
   Genes: WP_093028023.1

7. Valine transaminase, EC 2.6.1.6
   2-Oxoglutarate + L-Valine <=> 3-Methyl-2-oxobutanoate + L-Glutamate  (cytosol)
   Genes: WP_093031573.1 or WP_093035833.1

8. Isoleucine transaminase, EC 2.6.1.42
   2-Oxoglutarate + L-Isoleucine <=> (S)-3-Methyl-2-oxopentanoate + L-Glutamate  (cytosol)
   Genes: WP_093035833.1

9. Leucine transaminase, EC 2.6.1.67
   2-Oxoglutarate + L-Leucine <=> 4-Methyl-2-oxopentanoate + L-Glutamate  (cytosol)
   Genes: WP_093031573.1

10. Leucine transaminase (irreversible), EC 2.6.1.67
   4-Methyl-2-oxopentanoate + L-Glutamate => 2-Oxoglutarate + L-Leucine  (cytosol)
   Genes: WP_093028795.1 or WP_093035833.1

11. L leucine dehydrogenase, EC 1.4.1.9
   H2O + L-Leucine + NAD+ <=> 4-Methyl-2-oxopentanoate + H+ + NADH + Ammonium  (cytosol)
   Genes: WP_093028023.1

12. 3-isopropylmalate dehydrogenase, EC 1.1.1.85
   3-Carboxy-2-hydroxy-4-methylpentanoate + NAD+ => 3-Carboxy-4-methyl-2-oxopentanoate + H+ + NADH  (cytosol)
   Genes: WP_093028773.1 or WP_093034591.1

13. 2-Oxo-4-methyl-3-carboxypentanoate decarboxylation, EC 1.1.1.85
   3-Carboxy-4-methyl-2-oxopentanoate + H+ => 4-Methyl-2-oxopentanoate + CO2  (cytosol)
   Genes: WP_093034591.1 (can also be spontaneous)

14. 3-isopropylmalate dehydratase, EC 4.2.1.33
   3-Carboxy-2-hydroxy-4-methylpentanoate <=> 2-Isopropylmaleate + H2O  (cytosol)
   Genes: WP_093028759.1 or (WP_093028759.1 and WP_093028763.1) or (WP_093028759.1 and WP_093030376.1) or (WP_093030373.1 and WP_093030376.1)

15. L-threonine deaminase, EC 4.3.1.19
   L-Threonine => 2-Oxobutanoate + Ammonium  (cytosol)
   Genes: WP_093028353.1 or WP_093032475.1 or WP_093033391.1 or WP_093036568.1

16. 2-aceto-2-hydroxybutanoate synthase, EC 2.2.1.6
   2-Oxobutanoate + H+ + Pyruvate => (S)-2-Aceto-2-hydroxybutanoate + CO2  (cytosol)
   Genes: WP_093029187.1 and WP_093029676.1

17. Ketol-acid reductoisomerase (2-Acetolactate), EC 1.1.1.86
   (S)-2-Aceto-2-hydroxybutanoate + H+ + NADPH <=> (R)-2,3-Dihydroxy-3-methylpentanoate + NADP+  (cytosol)
   Genes: WP_093033825.1

18. Dihydroxy-acid dehydratase (2,3-dihydroxy-3-methylpentanoate), EC 4.2.1.9
   (R)-2,3-Dihydroxy-3-methylpentanoate => (S)-3-Methyl-2-oxopentanoate + H2O  (cytosol)
   Genes: WP_093029034.1 or WP_093032790.1 or WP_093032919.1

Genes: WP_093029187.1, WP_093029676.1, WP_093034781.1, WP_093029034.1, WP_093032790.1, WP_093032919.1, WP_093035833.1, WP_093028773.1, WP_093034591.1, WP_093028759.1, WP_093028763.1, WP_093030376.1, WP_093030373.1, WP_093026857.1, WP_093027967.1, WP_093033825.1, WP_093031573.1, WP_093028795.1, WP_093028023.1, WP_093028353.1, WP_093032475.1, WP_093033391.1, WP_093036568.1

Subsystem: Valine, leucine, and isoleucine metabolism